Target: Smpdl3b
Organism: Mus musculus (translated from human by orthology)
Identifier: P58242
Protein name: Acid sphingomyelinase-like phosphodiesterase 3b

Regulation collected from pathway and interaction resources:
Ar (Androgen receptor) regulates transcription of Smpdl3b [HTRIdb; PMID 20610535]